One subsystem of EMBL GEMs Mycobacterium szulgai DSM 44166, a genome-scale metabolic model of Mycobacterium szulgai DSM 44166: 13 reactions and 17 genes.
The model file names no subsystems; reactions are grouped by the subsystem or pathway that their identifiers have in BiGG, VMH, KEGG or MetaCyc, so a group may be only a fragment of its pathway.

reaction | equation | compartment | EC | gene rule | PMID
Aspartate kinase | L-Aspartate + ATP ⇌ 4-Phospho-L-aspartate + ADP | cytosol | 2.7.2.4 | WP_085670718.1 | -
Aspartate-semialdehyde dehydrogenase | L-Aspartate 4-semialdehyde + NADP+ + Phosphate ⇌ 4-Phospho-L-aspartate + H+ + NADPH | cytosol | 1.2.1.11 | WP_085670719.1 | -
Homoserine dehydrogenase (NADPH) | L-Homoserine + NADP+ ⇌ L-Aspartate 4-semialdehyde + H+ + NADPH | cytosol | 1.1.1.3 | WP_085673860.1 | -
Dihydrodipicolinate synthase | L-Aspartate 4-semialdehyde + Pyruvate → 2,3-Dihydrodipicolinate + H+ + 2 H2O | cytosol | - | WP_085671093.1 or WP_085674375.1 | -
Dihydrodipicolinate reductase (NADPH) | 2,3-Dihydrodipicolinate + H+ + NADPH → NADP+ + 2,3,4,5-Tetrahydrodipicolinate | cytosol | 1.3.1.26 | WP_085670535.1 or WP_085674324.1 | -
Tetrahydrodipicolinate succinylase | H2O + Succinyl-CoA + 2,3,4,5-Tetrahydrodipicolinate → CoA + N-Succinyl-2-L-amino-6-oxoheptanedioate | cytosol | 2.3.1.117 | WP_085668969.1 | -
Succinyldiaminopimelate transaminase | 2-Oxoglutarate + N-Succinyl-LL-2,6-diaminoheptanedioate ⇌ L-Glutamate + N-Succinyl-2-L-amino-6-oxoheptanedioate | cytosol | 2.6.1.17 | WP_085668410.1 or WP_085672549.1 | -
Homoserine kinase | ATP + L-Homoserine → ADP + H+ + O-Phospho-L-homoserine | cytosol | 2.7.1.39 | WP_085673856.1 | -
Threonine synthase | H2O + O-Phospho-L-homoserine → Phosphate + L-Threonine | cytosol | 4.2.3.1 | WP_085673858.1 | -
Succinyl-diaminopimelate desuccinylase | H2O + N-Succinyl-LL-2,6-diaminoheptanedioate → LL-2,6-Diaminoheptanedioate + Succinate | cytosol | 3.5.1.18 | WP_085668970.1 | -
Diaminopimelate epimerase | LL-2,6-Diaminoheptanedioate ⇌ Meso-2,6-Diaminoheptanedioate | cytosol | 5.1.1.7 | WP_085674420.1 | -
Diaminopimelate decarboxylase | Meso-2,6-Diaminoheptanedioate + H+ → CO2 + L-Lysine | cytosol | 4.1.1.20 | WP_085673862.1 | -
Lysine decarboxylase | H+ + L-Lysine → 1,5-Diaminopentane + CO2 | cytosol | 4.1.1.18 | WP_085668901.1 or WP_085673644.1 | -

Genes: WP_085670719.1, WP_085670718.1, WP_085673862.1, WP_085674420.1, WP_085670535.1, WP_085674324.1, WP_085671093.1, WP_085674375.1, WP_085673860.1, WP_085673856.1, WP_085668901.1, WP_085673644.1, WP_085668970.1, WP_085668410.1, WP_085672549.1, WP_085668969.1, WP_085673858.1

Subsystem: Threonine and Lysine Metabolism